# Protein export - Candidatus Mikella endobia
KEGG pathway cmik03060
Organism: Candidatus Mikella endobia (Prokaryotes > Bacteria > Enterobacteria > Mikella)
Derived from the reference map by orthology, which does not show that the pathway is active here.
Class: Genetic Information Processing > Folding, sorting and degradation

Genes
- secY (PMARG_ME00085): Protein translocase subunit SecY [K03076]
- secG (PMARG_ME00042): Protein-export membrane protein SecG [K03075]
- secA (PMARG_ME00187): Protein translocase subunit SecA [K03070; EC 7.4.2.8]
